4 hydroxyphenylacetate catabolism in Arcobacter cibarius LMG 21996
Subsystem of EMBL GEMs Arcobacter cibarius LMG 21996, a genome-scale metabolic model of Arcobacter cibarius LMG 21996. It holds 5 reactions.
The model file names no subsystems; reactions are grouped by the subsystem or pathway that their identifiers have in BiGG, VMH, KEGG or MetaCyc, so a group may be only a fragment of its pathway.

reaction | equation | compartment | EC | gene rule | PMID
4 hydroxyphenylacetate 3 monooxygenase FADH2 | FADH2 + O2 + 4-Hydroxyphenylacetate => FAD + H2O + 3-4-Dihydroxyphenylacetate | cytosol | 1.14.14.9 | - | -
3 4 dihydroxyphenylacetate 2 3 dioxygenase | O2 + 3-4-Dihydroxyphenylacetate => H+ + 2-Hydroxy-5-carboxymethylmuconate-Semialdehyde | cytosol | 1.13.11.15 | - | -
4 carboxy 2 hydroxymuconate 6 semialdehyde dehydrogenase | H2O + NAD+ + 2-Hydroxy-5-carboxymethylmuconate-Semialdehyde => 2 H+ + NADH + 5-Carboxymethyl-2-hydroxymuconate | cytosol | 1.2.1.60 | - | -
5 carboxymethyl 2 hydroxymuconate delta isomerase | 5-Carboxymethyl-2-hydroxymuconate => 5-Carboxy-2-oxohept-3-enedioate | cytosol | 5.3.3.10 | - | -
5 carboxy 2 oxohept 3 enedioate decarboxylation | H+ + 5-Carboxy-2-oxohept-3-enedioate => CO2 + 2-Hydroxyhepta-2-4-dienedioate | cytosol | - | - | -